Caffeine metabolism - Chenopodium quinoa (quinoa)
KEGG pathway cqi00232
Organism: Chenopodium quinoa (quinoa) (Eukaryotes > Plants > Eudicots > Goosefoot family)
Derived from the reference map by orthology, which does not show that the pathway is active here.
Only part of this genome's gene assignments is listed here.
Class: Metabolism > Biosynthesis of other secondary metabolites

[Reactions]
  1-Methylxanthine => 1-Methyluric acid. 1-Methylxanthine + H2O + Oxygen <=> 1-Methyluric acid + Hydrogen peroxide (R07942, EC 1.17.3.2). Catalysed by xanthine dehydrogenase/oxidase: 110696014, 110696015, 110736203.
  1,3,7-Trimethyluric acid => 3,6,8-Trimethylallantoin. 1,3,7-Trimethyluric acid + Oxygen + 2 H2O <=> 3,6,8-Trimethylallantoin + CO2 + Hydrogen peroxide (R07981, EC 1.7.3.3). Catalysed by urate oxidase: 110723244, 110737418.
  1,7-Dimethylxanthine => 1,7-Dimethyluric acid. 1,7-Dimethylxanthine + Oxygen + H2O <=> 1,7-Dimethyluric acid + Hydrogen peroxide (R07977, EC 1.17.3.2). Catalysed by xanthine dehydrogenase/oxidase: 110696014, 110696015, 110736203.
  Theobromine => 3,7-Dimethyluric acid. Theobromine + H2O + Oxygen <=> 3,7-Dimethyluric acid + Hydrogen peroxide (R07978, EC 1.17.3.2). Catalysed by xanthine dehydrogenase/oxidase: 110696014, 110696015, 110736203.
  7-Methylxanthine => 7-Methyluric acid. 7-Methylxanthine + Oxygen + H2O <=> 7-Methyluric acid + Hydrogen peroxide (R07979, EC 1.17.3.2). Catalysed by xanthine dehydrogenase/oxidase: 110696014, 110696015, 110736203.
